A KEGG organism pathway
Organism: Pseudorca crassidens (false killer whale)
Genes are placed on KEGG's reference pathway by orthology. The organism may not use every step.
Only part of this genome's gene assignments is listed here.

Reactions:
D-Glucose 1-phosphate <=> D-Glucose 6-phosphate (R08639, EC 5.4.2.2). Catalysed by phosphoglucomutase: PGM1 (137218815).
D-Glucose 6-phosphate <=> 1D-myo-Inositol 3-phosphate (R07324, EC 5.5.1.4). Catalysed by myo-inositol-1-phosphate synthase: ISYNA1 (137222281).
1D-myo-Inositol 3-phosphate => myo-Inositol. 1D-myo-Inositol 3-phosphate + H2O <=> myo-Inositol + Orthophosphate (R01187, EC 3.1.3.25). Catalysed by myo-inositol-1(or 4)-monophosphatase: IMPA2 (137203491), IMPA1 (137210289).
D-Glucose => D-Glucose 6-phosphate. ATP + D-Glucose <=> ADP + D-Glucose 6-phosphate (R00299, EC 2.7.1.1). Catalysed by hexokinase: HK2 (137206043), HK1 (137209263), HKDC1 (137209264), HK3 (137222047).

Name of this pathway: Streptomycin biosynthesis - Pseudorca crassidens (false killer whale)
KEGG pathway pcrs00521
Class: Metabolism > Biosynthesis of other secondary metabolites
